L-glutamate biosynthesis via GLT pathway in Apis cerana cerana

Class: Amino-acid biosynthesis. Proteins placed by automatic annotation (unreviewed entries).

Sub-pathway: L-glutamate from 2-oxoglutarate and L-glutamine (NAD(+) route)
Step 1 of 1: glutamate synthase (NADH) (EC 1.4.1.14). Genes: APICC_01676 (A0A2A3E321)
  2 L-glutamate + NAD(+) = L-glutamine + 2-oxoglutarate + NADH + H(+) [RHEA:13753]
